Fatty acid metabolism in Myotis davidii

Class: Lipid metabolism. Proteins placed by automatic annotation (unreviewed entries).

Member: palmitoyl-CoA hydrolase (EC 3.1.2.2). Genes: MDA_GLEAN10024012 (L5LMN5)
  hexadecanoyl-CoA + H2O = hexadecanoate + CoA + H(+) [RHEA:16645]
  tetradecanoyl-CoA + H2O = tetradecanoate + CoA + H(+) [RHEA:40119]
  dodecanoyl-CoA + H2O = dodecanoate + CoA + H(+) [RHEA:30135]
  butanoyl-CoA + H2O = butanoate + CoA + H(+) [RHEA:40111]
Member: unspecific monooxygenase (EC 1.14.14.1). Genes: MDA_GLEAN10021243 (L5MES3)
  an organic molecule + reduced [NADPH--hemoprotein reductase] + O2 = an alcohol + oxidized [NADPH--hemoprotein reductase] + H2O + H(+) [RHEA:17149]
  (5Z,8Z,11Z,14Z,17Z)-eicosapentaenoate + reduced [NADPH--hemoprotein reductase] + O2 = 19-hydroxy-(5Z,8Z,11Z,14Z,17Z)-eicosapentaenoate + oxidized [NADPH--hemoprotein reductase] + H2O + H(+) [RHEA:39787]
  (5Z,8Z,11Z)-eicosatrienoate + reduced [NADPH--hemoprotein reductase] + O2 = 19-hydroxy-(5Z,8Z,11Z)-eicosatrienoate + oxidized [NADPH--hemoprotein reductase] + H2O + H(+) [RHEA:50076]
  dodecanoate + reduced [NADPH--hemoprotein reductase] + O2 = 11-hydroxydodecanoate + oxidized [NADPH--hemoprotein reductase] + H2O + H(+) [RHEA:39751]
  (4Z,7Z,10Z,13Z,16Z,19Z)-docosahexaenoate + reduced [NADPH--hemoprotein reductase] + O2 = 21-hydroxy-(4Z,7Z,10Z,13Z,16Z,19Z)-docosahexaenoate + oxidized [NADPH--hemoprotein reductase] + H2O + H(+) [RHEA:50088]
  tetradecanoate + reduced [NADPH--hemoprotein reductase] + O2 = 13-hydroxytetradecanoate + oxidized [NADPH--hemoprotein reductase] + H2O + H(+) [RHEA:50096]
Other members. Genes: MDA_GLEAN10010585 (L5M6Q3)
